Glycerophospholipid metabolism in Gemmata obscuriglobus UQM 2246
Subsystem of EMBL GEMs Gemmata obscuriglobus UQM 2246, a genome-scale metabolic model of Gemmata obscuriglobus UQM 2246. It holds 115 reactions and 13 genes.
The model file names no subsystems; reactions are grouped by the subsystem or pathway that their identifiers have in BiGG, VMH, KEGG or MetaCyc, so a group may be only a fragment of its pathway.

- Dodecanoyl-ACP (n-C12:0ACP) + H+ + Phosphate => Acyl carrier protein + Dodecanoly-phosphate (n-C12:0) in the cytosol. Acyl-(acyl carrier protein):phosphate acyltransferase (C12:0), encoded by WP_010045161.1.
- Dodecanoly-phosphate (n-C12:0) + Glycerol 3-phosphate => 1-dodecanoyl-sn-glycerol 3-phosphate + H+ + Phosphate in the cytosol. Acyl-phosphate:glycerol-3-phosphate acyltransferase (C12:0), encoded by WP_010035681.1.
- 1-dodecanoyl-sn-glycerol 3-phosphate + Dodecanoyl-ACP (n-C12:0ACP) => Acyl carrier protein + 1,2-didodecanoyl-sn-glycerol 3-phosphate in the cytosol. 1-tetradecanoyl-sn-glycerol 3-phosphate O-acyltransferase (n-C12:0) (EC 2.3.1.51), encoded by WP_010050348.1.
- CTP + H+ + 1,2-didodecanoyl-sn-glycerol 3-phosphate => CDP-1,2-didodecanoylglycerol + Diphosphate in the cytosol. CDP-diacylglycerol synthetase (n-C12:0) (EC 2.7.7.41), encoded by WP_010045727.1 or WP_050790349.1.
- CDP-1,2-didodecanoylglycerol + Glycerol 3-phosphate => CMP + H+ + Phosphatidylglycerophosphate (didodecanoyl, n-C12:0) in the cytosol. Phosphatidylglycerol synthase (n-C12:0) (EC 2.7.8.5), encoded by WP_010040146.1.
- H+ + Myristoyl-ACP (n-C14:0ACP) + Phosphate => Acyl carrier protein + Tetradecanoyl-phosphate (n-C14:0) in the cytosol. Acyl-(acyl carrier protein):phosphate acyltransferase (C14:0), encoded by WP_010045161.1.
- Glycerol 3-phosphate + Tetradecanoyl-phosphate (n-C14:0) => 1-tetradecanoyl-sn-glycerol 3-phosphate + H+ + Phosphate in the cytosol. Acyl-phosphate:glycerol-3-phosphate acyltransferase (C14:0), encoded by WP_010035681.1.
- 1-tetradecanoyl-sn-glycerol 3-phosphate + Myristoyl-ACP (n-C14:0ACP) => Acyl carrier protein + 1,2-ditetradecanoyl-sn-glycerol 3-phosphate in the cytosol. 1-tetradecanoyl-sn-glycerol 3-phosphate O-acyltransferase (n-C14:0) (EC 2.3.1.51), encoded by WP_010050348.1.
- CTP + H+ + 1,2-ditetradecanoyl-sn-glycerol 3-phosphate => CDP-1,2-ditetradecanoylglycerol + Diphosphate in the cytosol. CDP-diacylglycerol synthetase (n-C14:0) (EC 2.7.7.41), encoded by WP_010045727.1 or WP_050790349.1.
- CDP-1,2-ditetradecanoylglycerol + Glycerol 3-phosphate => CMP + H+ + Phosphatidylglycerophosphate (ditetradecanoyl, n-C14:0) in the cytosol. Phosphatidylglycerol synthase (n-C14:0), encoded by WP_010040146.1.
- CDP-1,2-ditetradecanoylglycerol + L-Serine => CMP + H+ + Phosphatidylserine (ditetradecanoyl, n-C14:0) in the cytosol. Phosphatidylserine syntase (n-C14:0), no gene assigned.
- H+ + Phosphatidylserine (ditetradecanoyl, n-C14:0) => CO2 + Phosphatidylethanolamine (ditetradecanoyl, n-C14:0) in the cytosol. Phosphatidylserine decarboxylase (n-C14:0), no gene assigned.
- H+ + Phosphate + Cis-tetradec-7-enoyl-[acyl-carrier protein] (n-C14:1) => Acyl carrier protein + Tetradecanoyl-phosphate (n-C14:1) in the cytosol. Acyl-(acyl carrier protein):phosphate acyltransferase (C14:1), encoded by WP_010045161.1.
- Glycerol 3-phosphate + Tetradecanoyl-phosphate (n-C14:1) => 1-tetradec-7-enoyl-sn-glycerol 3-phosphate + H+ + Phosphate in the cytosol. Acyl-phosphate:glycerol-3-phosphate acyltransferase (C14:1), encoded by WP_010035681.1.
- 1-tetradec-7-enoyl-sn-glycerol 3-phosphate + Cis-tetradec-7-enoyl-[acyl-carrier protein] (n-C14:1) => Acyl carrier protein + 1,2-ditetradec-7-enoyl-sn-glycerol 3-phosphate in the cytosol. 1-tetradec-7-enoyl-sn-glycerol 3-phosphate O-acyltransferase (n-C14:1) (EC 2.3.1.51), encoded by WP_010050348.1.
- CTP + H+ + 1,2-ditetradec-7-enoyl-sn-glycerol 3-phosphate => CDP-1,2-ditetradec-7-enoylglycerol + Diphosphate in the cytosol. CDP-diacylglycerol synthetase (n-C14:1) (EC 2.7.7.41), encoded by WP_050790349.1.
- CDP-1,2-ditetradec-7-enoylglycerol + Glycerol 3-phosphate => CMP + H+ + Phosphatidylglycerophosphate (ditetradec-7-enoyl, n-C14:1) in the cytosol. Phosphatidylglycerol synthase (n-C14:1), encoded by WP_010040146.1.
- CDP-1,2-ditetradec-7-enoylglycerol + L-Serine => CMP + H+ + Phosphatidylserine (ditetradec-7-enoyl, n-C14:1) in the cytosol. Phosphatidylserine syntase (n-C14:1), no gene assigned.
- H+ + Phosphatidylserine (ditetradec-7-enoyl, n-C14:1) => CO2 + Phosphatidylethanolamine (ditetradec-7-enoyl, n-C14:1) in the cytosol. Phosphatidylserine decarboxylase (n-C14:1), no gene assigned.
- H+ + Palmitoyl-ACP (n-C16:0ACP) + Phosphate => Acyl carrier protein + Hexadecanoyl-phosphate (n-C16:0) in the cytosol. Acyl-(acyl carrier protein):phosphate acyltransferase (C16:0), encoded by WP_010045161.1.
- Glycerol 3-phosphate + Hexadecanoyl-phosphate (n-C16:0) => 1-hexadecanoyl-sn-glycerol 3-phosphate + H+ + Phosphate in the cytosol. Acyl-phosphate:glycerol-3-phosphate acyltransferase (C16:0), encoded by WP_010035681.1.
- 1-hexadecanoyl-sn-glycerol 3-phosphate + Palmitoyl-ACP (n-C16:0ACP) => Acyl carrier protein + 1,2-dihexadecanoyl-sn-glycerol 3-phosphate in the cytosol. 1-hexadecanoyl-sn-glycerol 3-phosphate O-acyltransferase (n-C16:0) (EC 2.3.1.51), encoded by WP_010050348.1.
- CTP + H+ + 1,2-dihexadecanoyl-sn-glycerol 3-phosphate => CDP-1,2-dihexadecanoylglycerol + Diphosphate in the cytosol. CDP-diacylglycerol synthetase (n-C16:0) (EC 2.7.7.41), encoded by WP_010045727.1 or WP_050790349.1.
- CDP-1,2-dihexadecanoylglycerol + Myo-Inositol => CMP + H+ + Phosphatidyl 1D myo inositol in the cytosol. CDPPT160, no gene assigned.
- CDP-1,2-dihexadecanoylglycerol + Glycerol 3-phosphate => CMP + H+ + Phosphatidylglycerophosphate (dihexadecanoyl, n-C16:0) in the cytosol. Phosphatidylglycerol synthase (n-C16:0) (EC 2.7.8.5), encoded by WP_010040146.1.
- CDP-1,2-dihexadecanoylglycerol + L-Serine => CMP + H+ + Phosphatidylserine (dihexadecanoyl, n-C16:0) in the cytosol. Phosphatidylserine syntase (n-C16:0) (EC 2.7.8.8), no gene assigned.
- H+ + Phosphatidylserine (dihexadecanoyl, n-C16:0) => CO2 + Phosphatidylethanolamine (dihexadecanoyl, n-C16:0) in the cytosol. Phosphatidylserine decarboxylase (n-C16:0) (EC 4.1.1.65), no gene assigned.
- H+ + Cis-hexadec-9-enoyl-[acyl-carrier protein] (n-C16:1) + Phosphate => Acyl carrier protein + Hexadecanoyl-phosphate (n-C16:1) in the cytosol. Acyl-(acyl carrier protein):phosphate acyltransferase (C16:1), encoded by WP_010045161.1.
- Glycerol 3-phosphate + Hexadecanoyl-phosphate (n-C16:1) => 1-hexadec-9-enoyl-sn-glycerol 3-phosphate + H+ + Phosphate in the cytosol. Acyl-phosphate:glycerol-3-phosphate acyltransferase (C16:1), encoded by WP_010035681.1.
- 1-hexadec-9-enoyl-sn-glycerol 3-phosphate + Cis-hexadec-9-enoyl-[acyl-carrier protein] (n-C16:1) => Acyl carrier protein + 1,2-dihexadec-9-enoyl-sn-glycerol 3-phosphate in the cytosol. 1-hexadec-7-enoyl-sn-glycerol 3-phosphate O-acyltransferase (n-C16:1) (EC 2.3.1.51), encoded by WP_010050348.1.
- CTP + H+ + 1,2-dihexadec-9-enoyl-sn-glycerol 3-phosphate => CDP-1,2-dihexadec-9-enoylglycerol + Diphosphate in the cytosol. CDP-diacylglycerol synthetase (n-C16:1) (EC 2.7.7.41), encoded by WP_010045727.1 or WP_050790349.1.
- CDP-1,2-dihexadec-9-enoylglycerol + Glycerol 3-phosphate => CMP + H+ + Phosphatidylglycerophosphate (dihexadec-9-enoyl, n-C16:1) in the cytosol. Phosphatidylglycerol synthase (n-C16:1) (EC 2.7.8.5), encoded by WP_010040146.1.
- CDP-1,2-dihexadec-9-enoylglycerol + L-Serine => CMP + H+ + Phosphatidylserine (dihexadec-9-enoyl, n-C16:1) in the cytosol. Phosphatidylserine syntase (n-C16:1) (EC 2.7.8.8), no gene assigned.
- H+ + Phosphatidylserine (dihexadec-9-enoyl, n-C16:1) => CO2 + Phosphatidylethanolamine (dihexadec-9enoyl, n-C16:1) in the cytosol. Phosphatidylserine decarboxylase (n-C16:1) (EC 4.1.1.65), no gene assigned.
- H+ + Octadecanoyl-ACP (n-C18:0ACP) + Phosphate => Acyl carrier protein + Octadecanoyl-phosphate (n-C18:0) in the cytosol. Acyl-(acyl carrier protein):phosphate acyltransferase (C18:0), encoded by WP_010045161.1.
- Glycerol 3-phosphate + Octadecanoyl-phosphate (n-C18:0) => 1-octadecanoyl-sn-glycerol 3-phosphate + H+ + Phosphate in the cytosol. Acyl-phosphate:glycerol-3-phosphate acyltransferase (C18:0), encoded by WP_010035681.1.
- 1-octadecanoyl-sn-glycerol 3-phosphate + Octadecanoyl-ACP (n-C18:0ACP) => Acyl carrier protein + 1,2-dioctadecanoyl-sn-glycerol 3-phosphate in the cytosol. 1-octadecanoyl-sn-glycerol 3-phosphate O-acyltransferase (n-C18:0) (EC 2.3.1.51), encoded by WP_010050348.1.
- CTP + H+ + 1,2-dioctadecanoyl-sn-glycerol 3-phosphate => CDP-1,2-dioctadecanoylglycerol + Diphosphate in the cytosol. CDP-diacylglycerol synthetase (n-C18:0) (EC 2.7.7.41), encoded by WP_010045727.1 or WP_050790349.1.
- CDP-1,2-dioctadecanoylglycerol + Glycerol 3-phosphate => CMP + H+ + Phosphatidylglycerophosphate (dioctadecanoyl, n-C18:0) in the cytosol. Phosphatidylglycerol synthase (n-C18:0) (EC 2.7.8.5), encoded by WP_010040146.1.
- CDP-1,2-dioctadecanoylglycerol + L-Serine => CMP + H+ + Phosphatidylserine (dioctadecanoyl, n-C18:0) in the cytosol. Phosphatidylserine syntase (n-C18:0) (EC 2.7.8.8), no gene assigned.
- H+ + Phosphatidylserine (dioctadecanoyl, n-C18:0) => CO2 + Phosphatidylethanolamine (dioctadecanoyl, n-C18:0) in the cytosol. Phosphatidylserine decarboxylase (n-C18:0) (EC 4.1.1.65), no gene assigned.
- H+ + Cis-octadec-11-enoyl-[acyl-carrier protein] (n-C18:1) + Phosphate => Acyl carrier protein + Octadecanoyl-phosphate (n-C18:1) in the cytosol. Acyl-(acyl carrier protein):phosphate acyltransferase (C18:1), encoded by WP_010045161.1.
- Glycerol 3-phosphate + Octadecanoyl-phosphate (n-C18:1) => 1-octadec-11-enoyl-sn-glycerol 3-phosphate + H+ + Phosphate in the cytosol. Acyl-phosphate:glycerol-3-phosphate acyltransferase (C18:1), encoded by WP_010035681.1.
- 1-octadec-11-enoyl-sn-glycerol 3-phosphate + Cis-octadec-11-enoyl-[acyl-carrier protein] (n-C18:1) => Acyl carrier protein + 1,2-dioctadec-11-enoyl-sn-glycerol 3-phosphate in the cytosol. 1-octadec-7-enoyl-sn-glycerol 3-phosphate O-acyltransferase (n-C18:1) (EC 2.3.1.51), encoded by WP_010050348.1.
- CTP + H+ + 1,2-dioctadec-11-enoyl-sn-glycerol 3-phosphate => CDP-1,2-dioctadec-11-enoylglycerol + Diphosphate in the cytosol. CDP-diacylglycerol synthetase (n-C18:1) (EC 2.7.7.41), encoded by WP_010045727.1 or WP_050790349.1.
- CDP-1,2-dioctadec-11-enoylglycerol + Glycerol 3-phosphate => CMP + H+ + Phosphatidylglycerophosphate (dioctadec-11-enoyl, n-C18:1) in the cytosol. Phosphatidylglycerol synthase (n-C18:1) (EC 2.7.8.5), encoded by WP_010040146.1.
- CDP-1,2-dioctadec-11-enoylglycerol + L-Serine => CMP + H+ + Phosphatidylserine (dioctadec-11-enoyl, n-C18:1) in the cytosol. Phosphatidylserine syntase (n-C18:1) (EC 2.7.8.8), no gene assigned.
- H+ + Phosphatidylserine (dioctadec-11-enoyl, n-C18:1) => CO2 + Phosphatidylethanolamine (dioctadec-11-enoyl, n-C18:1) in the cytosol. Phosphatidylserine decarboxylase (n-C18:1) (EC 4.1.1.65), no gene assigned.
- 1,2-Diacyl-sn-glycerol (didodecanoyl, n-C12:0) + ATP => ADP + H+ + 1,2-didodecanoyl-sn-glycerol 3-phosphate in the cytosol. Diacylglycerol kinase (n-C12:0), encoded by WP_010037094.1.
- 1,2-Diacyl-sn-glycerol (ditetradecanoyl, n-C14:0) + ATP => ADP + H+ + 1,2-ditetradecanoyl-sn-glycerol 3-phosphate in the cytosol. Diacylglycerol kinase (n-C14:0), encoded by WP_010037094.1.
- 1,2-Diacyl-sn-glycerol (dihexadecanoyl, n-C16:0) + ATP => ADP + H+ + 1,2-dihexadecanoyl-sn-glycerol 3-phosphate in the cytosol. Diacylglycerol kinase (n-C16:0) (EC 2.7.1.107), encoded by WP_010037094.1.
- 1,2-Diacyl-sn-glycerol (dihexadec-9-enoyl, n-C16:1) + ATP => ADP + H+ + 1,2-dihexadec-9-enoyl-sn-glycerol 3-phosphate in the cytosol. Diacylglycerol kinase (n-C16:1), encoded by WP_010037094.1.
- 1,2-Diacyl-sn-glycerol (dioctadecanoyl, n-C18:0) + ATP => ADP + H+ + 1,2-dioctadecanoyl-sn-glycerol 3-phosphate in the cytosol. Diacylglycerol kinase (n-C18:0), encoded by WP_010037094.1.
- 1,2-Diacyl-sn-glycerol (dioctadec-11-enoyl, n-C18:1) + ATP => ADP + H+ + 1,2-dioctadec-11-enoyl-sn-glycerol 3-phosphate in the cytosol. Diacylglycerol kinase (n-C18:1), encoded by WP_010037094.1.
- 2-tetradec-7-enoyl-sn-glycerol 3-phosphate + H2O => Glycerol 3-phosphate + 2 H+ + Tetradecenoate (n-C14:1) in the cytosol. Lysophospholipase L2 (2-acylglycerophosphotidate, n-C14:1) (EC 3.1.1.5), encoded by WP_010042122.1.
- Glycerol 3-phosphate + NAD+ <=> Dihydroxyacetone phosphate + H+ + NADH in the cytosol. Glycerol-3-phosphate dehydrogenase (NAD) (EC 1.1.1.94), encoded by WP_010034949.1 or WP_010045225.1.
- Dihydroxyacetone phosphate + H+ + NADPH => Glycerol 3-phosphate + NADP+ in the cytosol. Glycerol-3-phosphate dehydrogenase (NADP) (EC 1.1.1.94), encoded by WP_010045225.1.
- 2-Acyl-sn-glycero-3-phosphoethanolamine (n-C14:1) + ATP + Tetradecenoate (n-C14:1) => AMP + Phosphatidylethanolamine (ditetradec-7-enoyl, n-C14:1) + Diphosphate in the cytosol. 2-acyl-glycerophospho-ethanolamine acyltransferase (n-C14:1), encoded by WP_010047855.1 or WP_050790394.1.
- 2-Acyl-sn-glycero-3-phosphoglycerol (n-C14:1) + ATP + Tetradecenoate (n-C14:1) => AMP + Phosphatidylglycerol (ditetradec-7-enoyl, n-C14:1) + Diphosphate in the cytosol. 2-acyl-glycerophospho-glycerol acyltransferase (n-C14:1), encoded by WP_010047855.1 or WP_050790394.1.
- 2-hexadecanoyl-sn-glycerol 3-phosphate + H2O => Glycerol 3-phosphate + 2 H+ + Hexadecanoate (n-C16:0) in the cytosol. Lysophospholipase L2 (2-acylglycerophosphotidate, n-C16:0) (EC 3.1.1.5), encoded by WP_010042122.1.
- 2-Acyl-sn-glycero-3-phosphoethanolamine (n-C16:0) + ATP + Hexadecanoate (n-C16:0) => AMP + Phosphatidylethanolamine (dihexadecanoyl, n-C16:0) + Diphosphate in the cytosol. 2-acyl-glycerophospho-ethanolamine acyltransferase (n-C16:0) (EC 2.3.1.40), encoded by WP_010047855.1 or WP_050790394.1.
- 2-Acyl-sn-glycero-3-phosphoglycerol (n-C16:0) + ATP + Hexadecanoate (n-C16:0) => AMP + Phosphatidylglycerol (dihexadecanoyl, n-C16:0) + Diphosphate in the cytosol. 2-acyl-glycerophospho-glycerol acyltransferase (n-C16:0), encoded by WP_010047855.1 or WP_050790394.1.
- 2-Acyl-sn-glycero-3-phosphoethanolamine (n-C14:0) + H2O => Sn-Glycero-3-phosphoethanolamine + H+ + Tetradecanoate (n-C14:0) in the cytosol. Lysophospholipase L2 (2-acylglycerophosphoethanolamine, n-C14:0), encoded by WP_010042122.1.
- Sn-Glycero-3-phosphoethanolamine + H2O => Ethanolamine + Glycerol 3-phosphate + H+ in the cytosol. Glycerophosphodiester phosphodiesterase (Glycerophosphoethanolamine) (EC 3.1.4.46), encoded by WP_010035083.1.
- 2-Acyl-sn-glycero-3-phosphoethanolamine (n-C14:0) + ATP + Tetradecanoate (n-C14:0) => AMP + Phosphatidylethanolamine (ditetradecanoyl, n-C14:0) + Diphosphate in the cytosol. 2-acyl-glycerophospho-ethanolamine acyltransferase (n-C14:0), encoded by WP_010047855.1 or WP_050790394.1.
- 2-Acyl-sn-glycero-3-phosphoglycerol (n-C14:0) + ATP + Tetradecanoate (n-C14:0) => AMP + Phosphatidylglycerol (ditetradecanoyl, n-C14:0) + Diphosphate in the cytosol. 2-acyl-glycerophospho-glycerol acyltransferase (n-C14:0), encoded by WP_010047855.1 or WP_050790394.1.
- 2-Acyl-sn-glycero-3-phosphoethanolamine (n-C14:1) + H2O => Sn-Glycero-3-phosphoethanolamine + H+ + Tetradecenoate (n-C14:1) in the cytosol. Lysophospholipase L2 (2-acylglycerophosphoethanolamine, n-C14:1), encoded by WP_010042122.1.
- 2-Acyl-sn-glycero-3-phosphoethanolamine (n-C16:0) + H2O => Sn-Glycero-3-phosphoethanolamine + H+ + Hexadecanoate (n-C16:0) in the cytosol. Lysophospholipase L2 (2-acylglycerophosphoethanolamine, n-C16:0) (EC 3.1.1.5), encoded by WP_010042122.1.
- 2-Acyl-sn-glycero-3-phosphoethanolamine (n-C16:1) + H2O => Sn-Glycero-3-phosphoethanolamine + H+ + Hexadecenoate (n-C16:1) in the cytosol. Lysophospholipase L2 (2-acylglycerophosphoethanolamine, n-C16:1), encoded by WP_010042122.1.
- 2-Acyl-sn-glycero-3-phosphoethanolamine (n-C16:1) + ATP + Hexadecenoate (n-C16:1) => AMP + Phosphatidylethanolamine (dihexadec-9enoyl, n-C16:1) + Diphosphate in the cytosol. 2-acyl-glycerophospho-ethanolamine acyltransferase (n-C16:1), encoded by WP_010047855.1 or WP_050790394.1.
- 2-Acyl-sn-glycero-3-phosphoglycerol (n-C16:1) + ATP + Hexadecenoate (n-C16:1) => AMP + Phosphatidylglycerol (dihexadec-9-enoyl, n-C16:1) + Diphosphate in the cytosol. 2-acyl-glycerophospho-glycerol acyltransferase (n-C16:1), encoded by WP_010047855.1 or WP_050790394.1.
- 2-Acyl-sn-glycero-3-phosphoethanolamine (n-C18:0) + H2O => Sn-Glycero-3-phosphoethanolamine + H+ + Octadecanoate (n-C18:0) in the cytosol. Lysophospholipase L2 (2-acylglycerophosphoethanolamine, n-C18:0) (EC 3.1.1.5), encoded by WP_010042122.1.
- 2-Acyl-sn-glycero-3-phosphoethanolamine (n-C18:0) + ATP + Octadecanoate (n-C18:0) => AMP + Phosphatidylethanolamine (dioctadecanoyl, n-C18:0) + Diphosphate in the cytosol. 2-acyl-glycerophospho-ethanolamine acyltransferase (n-C18:0) (EC 2.3.1.40), encoded by WP_010047855.1 or WP_050790394.1.
- 2-Acyl-sn-glycero-3-phosphoglycerol (n-C18:0) + ATP + Octadecanoate (n-C18:0) => AMP + Phosphatidylglycerol (dioctadecanoyl, n-C18:0) + Diphosphate in the cytosol. 2-acyl-glycerophospho-glycerol acyltransferase (n-C18:0), encoded by WP_010047855.1 or WP_050790394.1.
- 2-Acyl-sn-glycero-3-phosphoethanolamine (n-C18:1) + H2O => Sn-Glycero-3-phosphoethanolamine + H+ + Octadecenoate (n-C18:1) in the cytosol. Lysophospholipase L2 (2-acylglycerophosphoethanolamine, n-C18:1), encoded by WP_010042122.1.
- 2-Acyl-sn-glycero-3-phosphoethanolamine (n-C18:1) + ATP + Octadecenoate (n-C18:1) => AMP + Phosphatidylethanolamine (dioctadec-11-enoyl, n-C18:1) + Diphosphate in the cytosol. 2-acyl-glycerophospho-ethanolamine acyltransferase (n-C18:1), encoded by WP_010047855.1 or WP_050790394.1.
- 2-Acyl-sn-glycero-3-phosphoglycerol (n-C18:1) + ATP + Octadecenoate (n-C18:1) => AMP + Phosphatidylglycerol (dioctadec-11-enoyl, n-C18:1) + Diphosphate in the cytosol. 2-acyl-glycerophospho-glycerol acyltransferase (n-C18:1), encoded by WP_010047855.1 or WP_050790394.1.
- 2-Acyl-sn-glycero-3-phosphoglycerol (n-C12:0) + H2O => Dodecanoate (n-C12:0) + Glycerophosphoglycerol + H+ in the cytosol. Lysophospholipase L2 (2-acylglycerophosphoglycerol, n-C12:0), encoded by WP_010042122.1.
- 2-Acyl-sn-glycero-3-phosphoethanolamine (n-C12:0) + ATP + Dodecanoate (n-C12:0) => AMP + Phosphatidylethanolamine (didodecanoyl, n-C12:0) + Diphosphate in the cytosol. 2-acyl-glycerophospho-ethanolamine acyltransferase (n-C12:0), encoded by WP_010047855.1 or WP_050790394.1.
- 2-Acyl-sn-glycero-3-phosphoglycerol (n-C12:0) + ATP + Dodecanoate (n-C12:0) => AMP + Phosphatidylglycerol (didodecanoyl, n-C12:0) + Diphosphate in the cytosol. 2-acyl-glycerophospho-glycerol acyltransferase (n-C12:0), encoded by WP_010047855.1 or WP_050790394.1.
- Glycerophosphoglycerol + H2O => Glycerol + Glycerol 3-phosphate + H+ in the cytosol. Glycerophosphodiester phosphodiesterase (Glycerophosphoglycerol) (EC 3.1.4.46), encoded by WP_010035083.1.
- 2-Acyl-sn-glycero-3-phosphoglycerol (n-C14:0) + H2O => Glycerophosphoglycerol + H+ + Tetradecanoate (n-C14:0) in the cytosol. Lysophospholipase L2 (2-acylglycerophosphoglycerol, n-C14:0), encoded by WP_010042122.1.
- 2-Acyl-sn-glycero-3-phosphoglycerol (n-C14:1) + H2O => Glycerophosphoglycerol + H+ + Tetradecenoate (n-C14:1) in the cytosol. Lysophospholipase L2 (2-acylglycerophosphoglycerol, n-C14:1), encoded by WP_010042122.1.
- 2-Acyl-sn-glycero-3-phosphoglycerol (n-C16:0) + H2O => Glycerophosphoglycerol + H+ + Hexadecanoate (n-C16:0) in the cytosol. Lysophospholipase L2 (2-acylglycerophosphoglycerol, n-C16:0), encoded by WP_010042122.1.
- 2-Acyl-sn-glycero-3-phosphoglycerol (n-C16:1) + H2O => Glycerophosphoglycerol + H+ + Hexadecenoate (n-C16:1) in the cytosol. Lysophospholipase L2 (2-acylglycerophosphoglycerol, n-C16:1), encoded by WP_010042122.1.
- 2-Acyl-sn-glycero-3-phosphoglycerol (n-C18:0) + H2O => Glycerophosphoglycerol + H+ + Octadecanoate (n-C18:0) in the cytosol. Lysophospholipase L2 (2-acylglycerophosphoglycerol, n-C18:0), encoded by WP_010042122.1.
- 2-Acyl-sn-glycero-3-phosphoglycerol (n-C18:1) + H2O => Glycerophosphoglycerol + H+ + Octadecenoate (n-C18:1) in the cytosol. Lysophospholipase L2 (2-acylglycerophosphoglycerol, n-C18:1), encoded by WP_010042122.1.
- H2O + 1,2-didodecanoyl-sn-glycerol 3-phosphate => 1,2-Diacyl-sn-glycerol (didodecanoyl, n-C12:0) + Phosphate in the periplasm. Phosphatidate phosphatase (periplasmic, n-C12:0), no gene assigned.
- H2O + 1,2-ditetradecanoyl-sn-glycerol 3-phosphate => 1,2-Diacyl-sn-glycerol (ditetradecanoyl, n-C14:0) + Phosphate in the periplasm. Phosphatidate phosphatase (periplasmic, n-C14:0), no gene assigned.
- H2O + 1,2-dihexadec-9-enoyl-sn-glycerol 3-phosphate => 1,2-Diacyl-sn-glycerol (dihexadec-9-enoyl, n-C16:1) + Phosphate in the periplasm. Phosphatidate phosphatase (periplasmic, n-C16:1), no gene assigned.
- H2O + 1,2-dioctadecanoyl-sn-glycerol 3-phosphate => 1,2-Diacyl-sn-glycerol (dioctadecanoyl, n-C18:0) + Phosphate in the periplasm. Phosphatidate phosphatase (periplasmic, n-C18:0), no gene assigned.
- H2O + 1,2-dioctadec-11-enoyl-sn-glycerol 3-phosphate => 1,2-Diacyl-sn-glycerol (dioctadec-11-enoyl, n-C18:1) + Phosphate in the periplasm. Phosphatidate phosphatase (periplasmic, n-C18:1), no gene assigned.
- H2O + Phosphatidylglycerophosphate (didodecanoyl, n-C12:0) => Phosphatidylglycerol (didodecanoyl, n-C12:0) + Phosphate in the periplasm. Phosphatidylglycerol phosphate phosphatase (periplasm, n-C14:0) (EC 3.1.3.27), no gene assigned.
- H2O + Phosphatidylglycerol (didodecanoyl, n-C12:0) => 2-Acyl-sn-glycero-3-phosphoglycerol (n-C12:0) + Dodecanoate (n-C12:0) + H+ in the periplasm. Phospholipase A1 (phosphatidylglycerol, n-C12:0) (periplasm), no gene assigned.
- H2O + Phosphatidylglycerophosphate (ditetradecanoyl, n-C14:0) => Phosphatidylglycerol (ditetradecanoyl, n-C14:0) + Phosphate in the periplasm. Phosphatidylglycerol phosphate phosphatase (periplasm, n-C14:0), no gene assigned.
- H2O + Phosphatidylglycerol (ditetradecanoyl, n-C14:0) => 2-Acyl-sn-glycero-3-phosphoglycerol (n-C14:0) + H+ + Tetradecanoate (n-C14:0) in the periplasm. Phospholipase A1 (phosphatidylglycerol, n-C14:0) (periplasm), no gene assigned.
- H2O + Phosphatidylglycerophosphate (ditetradec-7-enoyl, n-C14:1) => Phosphatidylglycerol (ditetradec-7-enoyl, n-C14:1) + Phosphate in the periplasm. Phosphatidylglycerol phosphate phosphatase (periplasm, n-C14:1), no gene assigned.
- H2O + Phosphatidylglycerol (ditetradec-7-enoyl, n-C14:1) => 2-Acyl-sn-glycero-3-phosphoglycerol (n-C14:1) + H+ + Tetradecenoate (n-C14:1) in the periplasm. Phospholipase A1 (phosphatidylglycerol, n-C14:1) (periplasm), no gene assigned.
- H2O + Phosphatidylglycerophosphate (dihexadecanoyl, n-C16:0) => Phosphatidylglycerol (dihexadecanoyl, n-C16:0) + Phosphate in the periplasm. Phosphatidylglycerol phosphate phosphatase (periplasm, n-C16:0) (EC 3.1.3.27), no gene assigned.
- H2O + Phosphatidylglycerol (dihexadecanoyl, n-C16:0) => 2-Acyl-sn-glycero-3-phosphoglycerol (n-C16:0) + H+ + Hexadecanoate (n-C16:0) in the periplasm. Phospholipase A1 (phosphatidylglycerol, n-C16:0) (periplasm), no gene assigned.
- H2O + Phosphatidylglycerophosphate (dihexadec-9-enoyl, n-C16:1) => Phosphatidylglycerol (dihexadec-9-enoyl, n-C16:1) + Phosphate in the periplasm. Phosphatidylglycerol phosphate phosphatase (periplasm, n-C16:1) (EC 3.1.3.27), no gene assigned.
- H2O + Phosphatidylglycerol (dihexadec-9-enoyl, n-C16:1) => 2-Acyl-sn-glycero-3-phosphoglycerol (n-C16:1) + H+ + Hexadecenoate (n-C16:1) in the periplasm. Phospholipase A1 (phosphatidylglycerol, n-C16:1) (periplasm), no gene assigned.
- H2O + Phosphatidylglycerophosphate (dioctadecanoyl, n-C18:0) => Phosphatidylglycerol (dioctadecanoyl, n-C18:0) + Phosphate in the periplasm. Phosphatidylglycerol phosphate phosphatase (periplasm, n-C18:0) (EC 3.1.3.27), no gene assigned.
- H2O + Phosphatidylglycerol (dioctadecanoyl, n-C18:0) => 2-Acyl-sn-glycero-3-phosphoglycerol (n-C18:0) + H+ + Octadecanoate (n-C18:0) in the periplasm. Phospholipase A1 (phosphatidylglycerol, n-C18:0) (periplasm), no gene assigned.
- H2O + Phosphatidylglycerophosphate (dioctadec-11-enoyl, n-C18:1) => Phosphatidylglycerol (dioctadec-11-enoyl, n-C18:1) + Phosphate in the periplasm. Phosphatidylglycerol phosphate phosphatase (periplasm, n-C18:1) (EC 3.1.3.27), no gene assigned.
- H2O + Phosphatidylglycerol (dioctadec-11-enoyl, n-C18:1) => 2-Acyl-sn-glycero-3-phosphoglycerol (n-C18:1) + H+ + Octadecenoate (n-C18:1) in the periplasm. Phospholipase A1 (phosphatidylglycerol, n-C18:1) (periplasm), no gene assigned.
- H2O + 1,2-ditetradec-7-enoyl-sn-glycerol 3-phosphate => 2-tetradec-7-enoyl-sn-glycerol 3-phosphate + Tetradecenoate (n-C14:1) in the periplasm. Phospholipase A1 (phosphatidate, n-C14:1) (periplasm) (EC 3.1.1.32), no gene assigned.
- H2O + 1,2-dihexadecanoyl-sn-glycerol 3-phosphate => 2-hexadecanoyl-sn-glycerol 3-phosphate + Hexadecanoate (n-C16:0) in the periplasm. Phospholipase A1 (phosphatidate, n-C16:0) (periplasm) (EC 3.1.1.32), no gene assigned.
- H2O + Phosphatidylethanolamine (didodecanoyl, n-C12:0) => 2-Acyl-sn-glycero-3-phosphoethanolamine (n-C12:0) + Dodecanoate (n-C12:0) + H+ in the periplasm. Phospholipase A1 (phosphatidylethanolamine, n-C12:0) (periplasm), no gene assigned.
- H2O + Phosphatidylethanolamine (ditetradecanoyl, n-C14:0) => 2-Acyl-sn-glycero-3-phosphoethanolamine (n-C14:0) + H+ + Tetradecanoate (n-C14:0) in the periplasm. Phospholipase A1 (phosphatidylethanolamine, n-C14:0) (periplasm), no gene assigned.
- H2O + Phosphatidylethanolamine (ditetradec-7-enoyl, n-C14:1) => 2-Acyl-sn-glycero-3-phosphoethanolamine (n-C14:1) + H+ + Tetradecenoate (n-C14:1) in the periplasm. Phospholipase A1 (phosphatidylethanolamine, n-C14:1) (periplasm), no gene assigned.
- H2O + Phosphatidylethanolamine (dihexadecanoyl, n-C16:0) => 2-Acyl-sn-glycero-3-phosphoethanolamine (n-C16:0) + H+ + Hexadecanoate (n-C16:0) in the periplasm. Phospholipase A1 (phosphatidylethanolamine, n-C16:0) (periplasm) (EC 3.1.1.32), no gene assigned.
- H2O + Phosphatidylethanolamine (dihexadec-9enoyl, n-C16:1) => 2-Acyl-sn-glycero-3-phosphoethanolamine (n-C16:1) + H+ + Hexadecenoate (n-C16:1) in the periplasm. Phospholipase A1 (phosphatidylethanolamine, n-C16:1) (periplasm), no gene assigned.
- H2O + Phosphatidylethanolamine (dioctadecanoyl, n-C18:0) => 2-Acyl-sn-glycero-3-phosphoethanolamine (n-C18:0) + H+ + Octadecanoate (n-C18:0) in the periplasm. Phospholipase A1 (phosphatidylethanolamine, n-C18:0) (periplasm) (EC 3.1.1.32), no gene assigned.
- H2O + Phosphatidylethanolamine (dioctadec-11-enoyl, n-C18:1) => 2-Acyl-sn-glycero-3-phosphoethanolamine (n-C18:1) + H+ + Octadecenoate (n-C18:1) in the periplasm. Phospholipase A1 (phosphatidylethanolamine, n-C18:1) (periplasm), no gene assigned.